A KEGG organism pathway
Organism: Aerosticca soli (Prokaryotes > Bacteria > other Gammaproteobacteria > Aerosticca)
Derived from the reference map by orthology, which does not show that the pathway is active here.
Only part of this genome's gene assignments is listed here.

## Genes
  ALSL_1125: DNA ligase [K01972; EC 6.5.1.2]
  ALSL_1349: replicative DNA helicase [K02314; EC 5.6.2.3]
  ALSL_0401: DNA primase [K02316; EC 2.7.7.101]
  ALSL_0142: DNA polymerase I [K02335; EC 2.7.7.7]
  ALSL_1475: DNA polymerase III alpha subunit [K02337; EC 2.7.7.7]
  ALSL_0002: DNA polymerase III beta subunit [K02338; EC 2.7.7.7]
  ALSL_0261: DNA polymerase III chi subunit [K02339; EC 2.7.7.7]
  ALSL_2188: DNA polymerase III delta subunit [K02340; EC 2.7.7.7]
  ALSL_1574: DNA polymerase III delta prime subunit [K02341; EC 2.7.7.7]
  ALSL_1183: DNA polymerase III epsilon subunit [K02342; EC 2.7.7.7]
  ALSL_1240: DNA polymerase III subunits gamma and tau [K02343; EC 2.7.7.7]
  ALSL_1182: ribonuclease HI [K03469; EC 3.1.26.4]
  ALSL_1472: ribonuclease HII [K03470; EC 3.1.26.4]

Name of this pathway: DNA replication - Aerosticca soli
KEGG pathway rbd03030
Class: Genetic Information Processing > Replication and repair
